Organism: Homo sapiens

Components:
1. MCM3 (DNA replication licensing factor MCM3, UniProt P25205)
2. MCM4 (DNA replication licensing factor MCM4, UniProt P33991)
3. MCM2 (DNA replication licensing factor MCM2, UniProt P49736)
4. MCM6 (DNA replication licensing factor MCM6, UniProt Q14566)
5. MCMBP (Mini-chromosome maintenance complex-binding protein, UniProt Q9BTE3)

hu.MAP: huMAP3_00154.1
Evidence: machine learning method evidence used in automatic assertion (ECO:0008004)

Complex: Predicted complex MCM2-MCM3-MCM4-MCM6 and others
Complex Portal accession: CPX-24685